Organism: Niabella soli DSM 19437, genome GCF_000243115.2 (Bacteroidota); 1 of 4 orthologous groups of one pathway present.

- ProC, Pyrroline-5-carboxylate reductase (COG0345; EC 1.5.1.2): NIASO_RS00105 (WP_008582371.1, 264 aa)
Not found in this genome: ProB (COG0263), ProA (COG0014), OCDMu (COG2423)

Pathway or system: Proline biosynthesis.
